A KEGG organism pathway
Organism: Corynebacterium cystitidis (Prokaryotes > Bacteria > Actinomycetota > Corynebacterium)
Derived from the reference map by orthology, which does not show that the pathway is active here.

Reactions
  D-Glucose 1-phosphate => dTDP-glucose. dTTP + D-Glucose 1-phosphate <=> Diphosphate + dTDP-glucose (R02328, EC 2.7.7.24). Catalysed by glucose-1-phosphate thymidylyltransferase: rmlA (SAMEA4530656_2259).
  dTDP-glucose => dTDP-4-oxo-6-deoxy-D-glucose. dTDP-glucose <=> dTDP-4-oxo-6-deoxy-D-glucose + H2O (R06513, EC 4.2.1.46). Catalysed by dTDP-glucose 4,6-dehydratase: rmlB (SAMEA4530656_2253).

This pathway is Acarbose and validamycin biosynthesis - Corynebacterium cystitidis.
KEGG pathway ccys00525
Class: Metabolism > Biosynthesis of other secondary metabolites
